Cell cycle organisation > cell cycle control > regulation > key regulator (RBR)
Populus trichocarpa, MapMan bin assignment (PLAZA 5.0)

Identifier: 13.1.2.2
Parent bin: Cell cycle organisation > cell cycle control > regulation

Genes assigned to this bin (1):
- LOC7455806 (retinoblastoma-related protein-like)
